KDO(2)-lipid A biosynthesis in Oleomonas cavernae

Class: Glycolipid biosynthesis. Proteins placed by automatic annotation (unreviewed entries).

Other members. Genes: acpP (D3874_07605, A0A418WA56)
